Pathway: Folate biosynthesis - Streptococcus parapneumoniae
KEGG pathway spam00790
Organism: Streptococcus parapneumoniae (Prokaryotes > Bacteria > Bacilli > Streptococcus)
The steps and any description are KEGG's general ones. This genome's genes are matched to them by orthology.
Only part of this genome's gene assignments is listed here.
Class: Metabolism > Metabolism of cofactors and vitamins

PreQ1 biosynthesis, GTP => 7-Aminomethyl-7-deazaguanine (module M00988, complete in this genome):
(1) GTP => Formamidopyrimidine nucleoside triphosphate. GTP + H2O <=> Formamidopyrimidine nucleoside triphosphate (R00428, EC 3.5.4.16). Catalysed by GTP cyclohydrolase IA: folE (SP4011_19140).
(2) Formamidopyrimidine nucleoside triphosphate => 2,5-Diaminopyrimidine nucleoside triphosphate. Formamidopyrimidine nucleoside triphosphate + H2O <=> 2,5-Diaminopyrimidine nucleoside triphosphate + Formate (R05046, EC 3.5.4.16). Catalysed by GTP cyclohydrolase IA: folE.
(3) 2,5-Diaminopyrimidine nucleoside triphosphate <=> 2,5-Diamino-6-(5'-triphosphoryl-3',4'-trihydroxy-2'-oxopentyl)-amino-4-oxopyrimidine (R05048, EC 3.5.4.16). Catalysed by GTP cyclohydrolase IA: folE.
(4) 2,5-Diamino-6-(5'-triphosphoryl-3',4'-trihydroxy-2'-oxopentyl)-amino-4-oxopyrimidine => 7,8-Dihydroneopterin 3'-triphosphate. 7,8-Dihydroneopterin 3'-triphosphate + H2O <=> 2,5-Diamino-6-(5'-triphosphoryl-3',4'-trihydroxy-2'-oxopentyl)-amino-4-oxopyrimidine (R04639, EC 3.5.4.16). Catalysed by GTP cyclohydrolase IA: folE.
(5) 7,8-Dihydroneopterin 3'-triphosphate => 6-Carboxy-5,6,7,8-tetrahydropterin. Reaction R09959.
(6) 6-Carboxy-5,6,7,8-tetrahydropterin => 7-Carboxy-7-carbaguanine. 6-Carboxy-5,6,7,8-tetrahydropterin <=> 7-Carboxy-7-carbaguanine + Ammonia (R10002, EC 4.3.99.3). Catalysed by 7-carboxy-7-deazaguanine synthase: queE (SP4011_04690).
(7) 7-Carboxy-7-carbaguanine => 7-Cyano-7-carbaguanine. 2 ATP + Ammonia + 7-Carboxy-7-carbaguanine <=> 2 AMP + 2 Diphosphate + 7-Cyano-7-carbaguanine (R09978, EC 6.3.4.20). Catalysed by 7-cyano-7-deazaguanine synthase: queC (SP4011_04710).
(8) 7-Cyano-7-carbaguanine => 7-Aminomethyl-7-carbaguanine. 7-Aminomethyl-7-carbaguanine + 2 NADP+ <=> 7-Cyano-7-carbaguanine + 2 NADPH + 2 H+ (R07605, EC 1.7.1.13). Catalysed by 7-cyano-7-deazaguanine reductase: queF (SP4011_04680).

Further reactions:
- 6-(Hydroxymethyl)-7,8-dihydropterin => Dihydropteroate. 6-(Hydroxymethyl)-7,8-dihydropterin + 4-Aminobenzoate <=> Dihydropteroate + H2O (R03066, EC 2.5.1.15). Catalysed by dihydropteroate synthase: folP (SP4011_19160).
- 6-Hydroxymethyl-7,8-dihydropterin diphosphate => Dihydropteroate. 6-Hydroxymethyl-7,8-dihydropterin diphosphate + 4-Aminobenzoate <=> Diphosphate + Dihydropteroate (R03067, EC 2.5.1.15). Catalysed by dihydropteroate synthase: folP.
- Dihydropteroate => Dihydrofolate. ATP + Dihydropteroate + L-Glutamate <=> ADP + Orthophosphate + Dihydrofolate (R02237, EC 6.3.2.12, 6.3.2.17). Catalysed by dihydrofolate synthase / folylpolyglutamate synthase: SP4011_19940.
- Tetrahydrofolate <=> THF-L-glutamate. ATP + Tetrahydrofolate + L-Glutamate <=> ADP + Orthophosphate + THF-L-glutamate (R00942, EC 6.3.2.17). Catalysed by dihydrofolate synthase / folylpolyglutamate synthase: SP4011_19940.
- THF-polyglutamate <=> THF-polyglutamate. ATP + THF-polyglutamate(n) + L-Glutamate <=> ADP + Orthophosphate + THF-polyglutamate(n+1) (R04241, EC 6.3.2.17). Catalysed by dihydrofolate synthase / folylpolyglutamate synthase: SP4011_19940.

Modules complete in this genome:
- PreQ1 biosynthesis, GTP => 7-Aminomethyl-7-deazaguanine (M00988)
